Riboflavin biosynthesis in Puccinia graminis f. sp. tritici

Class: Cofactor biosynthesis. Proteins placed by automatic annotation (unreviewed entries).

Sub-pathway: 2-hydroxy-3-oxobutyl phosphate from D-ribulose 5-phosphate
Step 1 of 1: 3,4-dihydroxy-2-butanone-4-phosphate synthase (EC 4.1.99.12). Genes: PGT21_004803 (A0A5B0MBL6), PGT21_006159 (A0A5B0QA25)
  D-ribulose 5-phosphate = (2S)-2-hydroxy-3-oxobutyl phosphate + formate + H(+) [RHEA:18457]

Sub-pathway: riboflavin from 2-hydroxy-3-oxobutyl phosphate and 5-amino-6-(D-ribitylamino)uracil
Step 1 of 2: 6,7-dimethyl-8-ribityllumazine synthase (EC 2.5.1.78). Genes: PGT21_004395 (A0A5B0N9I3), PGT21_005198 (A0A5B0RRH0)
  (2S)-2-hydroxy-3-oxobutyl phosphate + 5-amino-6-(D-ribitylamino)uracil = 6,7-dimethyl-8-(1-D-ribityl)lumazine + phosphate + 2 H2O + H(+) [RHEA:26152]
